Organism: Durio zibethinus
Source: MapMan bin assignment (PLAZA 5.0)

Genes assigned to this bin (2):
- Duzib138G0925
- Duzib133G1400

MapMan bin: Cellular respiration > oxidative phosphorylation > NADH dehydrogenase complex > module N (electron input) > component NQO3
Identifier: 2.4.1.1.3
Parent bin: Cellular respiration > oxidative phosphorylation > NADH dehydrogenase complex > module N (electron input)
